# Carotenoid biosynthesis - Jiella pelagia
KEGG pathway jie00906
Organism: Jiella pelagia (Prokaryotes > Bacteria > Alphaproteobacteria > Jiella)
Projected from a reference pathway through KEGG orthologs, so not all of it need apply to this organism.
Only part of this genome's gene assignments is listed here.
Class: Metabolism > Metabolism of terpenoids and polyketides

Spirilloxanthin biosynthesis, bacteria, lycopene => spirilloxanthin (module M01039, partly present)
Step 1: Lycopene => 1-Hydroxy-1,2-dihydrolycopene. Lycopene + H2O <=> 1-Hydroxy-1,2-dihydrolycopene (R07519, EC 4.2.1.131). Catalysed by carotenoid 1,2-hydratase: OH818_18180.
Step 2: 1-Hydroxy-1,2-dihydrolycopene => 3,4-Dehydrorhodopin. 1-Hydroxy-1,2-dihydrolycopene + Acceptor <=> 3,4-Dehydrorhodopin + Reduced acceptor (R07520, EC 1.3.99.27). Catalysed by 1-hydroxycarotenoid 3,4-desaturase: crtI (OH818_18175).
Step 3: 3,4-Dehydrorhodopin => Anhydrorhodovibrin. Reaction R07521.
Step 4: Anhydrorhodovibrin => Rhodovibrin. Anhydrorhodovibrin + H2O <=> Rhodovibrin (R07522, EC 4.2.1.131). Catalysed by carotenoid 1,2-hydratase: OH818_18180.
Step 5: Rhodovibrin <=> Hydroxyspirilloxanthin (R07523, EC 1.3.99.27). Catalysed by 1-hydroxycarotenoid 3,4-desaturase: crtI.
Step 6: Hydroxyspirilloxanthin => Spirilloxanthin. Reaction R07524.

Further reactions
* Geranylgeranyl diphosphate => Prephytoene diphosphate. 2 Geranylgeranyl diphosphate <=> Diphosphate + Prephytoene diphosphate (R02065, EC 2.5.1.32). Catalysed by 15-cis-phytoene synthase: OH818_03680.
* Prephytoene diphosphate => 15-cis-Phytoene. Prephytoene diphosphate <=> Diphosphate + 15-cis-Phytoene (R04218, EC 2.5.1.32). Catalysed by 15-cis-phytoene synthase: OH818_03680.
* gamma-Carotene => 1'-Hydroxy-gamma-carotene. gamma-Carotene + H2O <=> 1'-Hydroxy-gamma-carotene (R07516, EC 4.2.1.131). Catalysed by carotenoid 1,2-hydratase: OH818_18180.
* Prephytoene diphosphate => 15-cis-Phytoene. Prephytoene diphosphate <=> all-trans-Phytoene + Diphosphate (R07270, EC 2.5.1.32). Catalysed by 15-cis-phytoene synthase: OH818_03680.
* all-trans-Neurosporene => Chloroxanthin. all-trans-Neurosporene + H2O <=> Chloroxanthin (R07532, EC 4.2.1.131). Catalysed by carotenoid 1,2-hydratase: OH818_18180.
* Chloroxanthin <=> Demethylspheroidene (R07534, EC 1.3.99.27). Catalysed by 1-hydroxycarotenoid 3,4-desaturase: crtI.
* Spheroidene => Hydroxyspheroidene. Spheroidene + H2O <=> Hydroxyspheroidene (R07536, EC 4.2.1.131). Catalysed by carotenoid 1,2-hydratase: OH818_18180.
* Spheroidenone => Hydroxyspheroidenone. Spheroidenone + H2O <=> Hydroxyspheroidenone (R07539, EC 4.2.1.131). Catalysed by carotenoid 1,2-hydratase: OH818_18180.
* 3,4-Dihydroanhydrorhodovibrin => 3',4'-Dihydrorhodovibrin. 3,4-Dihydroanhydrorhodovibrin + H2O <=> 3',4'-Dihydrorhodovibrin (R07528, EC 4.2.1.131). Catalysed by carotenoid 1,2-hydratase: OH818_18180.
* Chlorobactene => Hydroxychlorobactene. Chlorobactene + H2O <=> Hydroxychlorobactene (R07543, EC 4.2.1.131). Catalysed by carotenoid 1,2-hydratase: OH818_18180.
* 1'-Hydroxy-gamma-carotene <=> 1'-Hydroxytorulene (R07517, EC 1.14.99.-). Catalysed by 1-hydroxycarotenoid 3,4-desaturase: crtI.
* Zeaxanthin => Zeaxanthin diglucoside. Zeaxanthin + 2 UDP-glucose <=> Zeaxanthin diglucoside + 2 UDP (R07574, EC 2.4.1.276). Catalysed by zeaxanthin glucosyltransferase: OH818_23210.
